One subsystem of Aeromonas_bestiarum_S19_bc19__testmultiplegenomes_RAST_fbamodel_SEED_model (TheMEMOLab/SalmonMicrobialGenomeAtlas_SMGA), a genome-scale metabolic model of Aeromonas bestiarum: 3 reactions and 3 genes.
The model file names no subsystems; reactions are grouped by the subsystem or pathway that their identifiers have in BiGG, VMH, KEGG or MetaCyc, so a group may be only a fragment of its pathway.

1. Sedoheptulose 1,7-bisphosphate D-glyceraldehyde-3-phosphate-lyase, EC 4.1.2.-, 4.1.2.13
   Sedoheptulose 1,7-bisphosphate <-> Glycerone-phosphate + D-Erythrose4-phosphate  (cytosol_0)
   Genes: Aeromonas_bestiarum_S19_bc19__testmultiplegenomes.RAST.CDS.931

2. D Fructose 6 phosphate D glyceraldehyde 3 phosphate glycolaldehyde transferase, EC 2.2.1.1
   D-fructose-6-phosphate + Glyceraldehyde3-phosphate <-> D-Xylulose5-phosphate + D-Erythrose4-phosphate  (cytosol_0)
   Genes: Aeromonas_bestiarum_S19_bc19__testmultiplegenomes.RAST.CDS.490

3. ATP:D-ribulose-5-phosphate 1-phosphotransferase, EC 2.7.1.19
   ATP + D-Ribulose5-phosphate -> ADP + H+ + D-Ribulose 1,5-bisphosphate  (cytosol_0)
   Genes: Aeromonas_bestiarum_S19_bc19__testmultiplegenomes.RAST.CDS.729

Genes: Aeromonas_bestiarum_S19_bc19__testmultiplegenomes.RAST.CDS.931, Aeromonas_bestiarum_S19_bc19__testmultiplegenomes.RAST.CDS.490, Aeromonas_bestiarum_S19_bc19__testmultiplegenomes.RAST.CDS.729

Subsystem: Carbon fixation in photosynthetic organisms